Sec pathway in Taylorella asinigenitalis MCE3

Genome GCF_000226625.1 (Betaproteobacteria); 7 of 9 orthologous groups present.

- SecA, Preprotein translocase subunit SecA (COG0653): TASI_RS06215 (WP_014111910.1, 912 aa)
- SecB, Preprotein translocase subunit SecB (COG1952): TASI_RS00685 (WP_014110828.1, 218 aa)
- SecE, Preprotein translocase subunit SecE (COG0690): TASI_RS07655 (WP_014112190.1, 128 aa)
- SecY, Preprotein translocase subunit SecY (COG0201): TASI_RS07290 (WP_187286163.1, 442 aa)
- Srp, Signal recognition particle GTPase Srp/Ffh (COG0541): TASI_RS01525 (WP_014110992.1, 471 aa)
- FtsY, Signal recognition particle GTPase FtsY (COG0552): TASI_RS01680 (WP_014111024.1, 445 aa)
- YidC, Membrane protein insertase Oxa1/YidC/SpoIIIJ (COG0706): TASI_RS07715 (WP_014112197.1, 550 aa)
Not found in this genome: SecG (COG1314), Oxa1 (COG1422)
